Organism: Mus musculus

Inferred computationally, by protein orthology, from the curated human pathway; names of forms and residue numbers follow that pathway's proteins.

Steps in order:

Reaction 1: FASL binds FAS Receptor
Inputs: FAS [plasma membrane] + FASLG(1-281) [extracellular region]
Outputs: FASL:FAS Receptor monomer [plasma membrane]
Where:
  FASL:FAS Receptor monomer = complex of FAS, FASLG(1-281)
Evidence (PubMed): 7530336
Followed by: step 2

Reaction 2: Trimerization of the FASL:FAS receptor complex
Inputs: 3 FASL:FAS Receptor monomer
Outputs: FASL:FAS Receptor Trimer
Location: plasma membrane
Where:
  FASL:FAS Receptor Trimer = complex of 3 FASL:FAS Receptor monomer
Evidence (PubMed): 8521815
Followed by: step 3

Reaction 3: FasL:Fas binds FADD
Inputs: FASL:FAS Receptor Trimer [plasma membrane] + 2 FADD [cytosol]
Outputs: FASL:FAS Receptor Trimer:FADD [plasma membrane]
Where:
  FASL:FAS Receptor Trimer:FADD = complex of FASL:FAS Receptor Trimer, 2 FADD
Evidence (PubMed): 7536190
Followed by: step 4

Reaction 4: FASL:FAS Receptor Trimer:FADD complex binds pro-Caspase-8
Inputs: FASL:FAS Receptor Trimer:FADD [plasma membrane] + CASP8(1-479) [cytosol]
Outputs: FASL:FAS trimer:FADD:CASP8(1-479) [plasma membrane]
Where:
  FASL:FAS trimer:FADD:CASP8(1-479) = complex of FASL:FAS Receptor Trimer:FADD, CASP8(1-479)
Evidence (PubMed): 8681376
Leads on, in another pathway, to: FLIP(L) and procaspase-8 form heterodimer; FLIP(L) and procaspase-8 form heterodimer in FasL/CD95 signaling; FLIP(S) and procaspase-8 form heterodimer; FAS-mediated dimerization of procaspase-8

Participating genes (4): Casp8, Fadd, Fas, Fasl

Pathway: FasL/ CD95L signaling
Reactome R-MMU-75157; GO: apoptotic signaling pathway (GO:0097190)

Part of: Death Receptor Signaling

Evidence (PubMed): 11048727, 2469768, 1713127, 7538907